Isoleucine, leucine, valine biosynthesis in Halothece sp. PCC 7418

Genome GCF_000317635.1 (Cyanobacteriota); 10 of 11 orthologous groups present.

- IlvA, Threonine deaminase (COG1171; EC 4.3.1.19): PCC7418_RS03090 (WP_015224715.1, 323 aa)
- IlvB, Acetolactate synthase large subunit (COG0028; EC 2.2.1.6): PCC7418_RS13365 (WP_015226717.1, 545 aa), PCC7418_RS17250 (WP_235620813.1, 616 aa)
- IlvH, Acetolactate synthase small subunit (COG0440; EC 2.2.1.6): PCC7418_RS18640 (WP_015227737.1, 176 aa)
- IlvC, Ketol-acid reductoisomerase (COG0059; EC 1.1.1.86): PCC7418_RS00460 (WP_015224219.1, 331 aa)
- IlvD, Dihydroxyacid dehydratase (COG0129; EC 4.2.1.9): PCC7418_RS08750 (WP_015225811.1, 561 aa)
- LeuA, Isopropylmalate synthase (COG0119; EC 2.3.3.13): PCC7418_RS08795 (WP_150107133.1, 374 aa), PCC7418_RS10785 (WP_015226215.1, 550 aa), PCC7418_RS16000 (WP_015227231.1, 535 aa)
- LeuC, 3-isopropylmalate dehydratase large subunit (COG0065; EC 4.2.1.33): PCC7418_RS15355 (WP_041596729.1, 468 aa)
- LeuD, 3-isopropylmalate dehydratase small subunit (COG0066; EC 4.2.1.33): PCC7418_RS15350 (WP_015227105.1, 205 aa)
- IlvE, Branched-chain amino acid aminotransferase (COG0115; EC 2.6.1.42): PCC7418_RS03825 (WP_015224860.1, 241 aa)
- AspB, Alanine aminotransferase (COG0436; EC 2.6.1.2): PCC7418_RS06060 (WP_015225300.1, 391 aa), PCC7418_RS08620 (WP_041596549.1, 388 aa), PCC7418_RS12415 (WP_015226538.1, 412 aa), PCC7418_RS15665 (WP_015227163.1, 393 aa), PCC7418_RS16605 (WP_015227347.1, 389 aa)
Not found in this genome: TyrB (COG1448)
